# Protein modification > phosphorylation > CMGC protein kinase superfamily > CK-II protein kinase heterodimer > regulatory subunit beta

Organism: Capsicum annuum
Source: MapMan bin assignment (PLAZA 5.0)

Genes assigned to this bin (4):
- CAN.G756.32
- CAN.G768.4
- CAN.G422.11
- CAN.G112.11

Identifier: 18.4.3.9.2
Parent bin: Protein modification > phosphorylation > CMGC protein kinase superfamily > CK-II protein kinase heterodimer
